Folate transport and metabolism - Pseudothermotoga thermarum
KEGG pathway tta04981
Organism: Pseudothermotoga thermarum (Prokaryotes > Bacteria > Thermotogota > Pseudothermotoga)
Genes are placed on KEGG's reference pathway by orthology. The organism may not use every step.
Only part of this genome's gene assignments is listed here.
Class: Organismal Systems > Digestive system

Genes
  Theth_0604: serine hydroxymethyltransferase [K00600; EC 2.1.2.1]
